Base excision repair - Methylococcus sp. EFPC2
KEGG pathway meef03410
Organism: Methylococcus sp. EFPC2 (Prokaryotes > Bacteria > other Gammaproteobacteria > Methylococcus)
Projected from a reference pathway through KEGG orthologs, so not all of it need apply to this organism.
Only part of this genome's gene assignments is listed here.
Class: Genetic Information Processing > Replication and repair

[Genes]
- xth (JWZ97_12760): exodeoxyribonuclease III [K01142; EC 3.1.11.2]
- xth (JWZ97_15195): exodeoxyribonuclease III [K01142; EC 3.1.11.2]
- ligA (JWZ97_10670): DNA ligase (NAD+) [K01972; EC 6.5.1.2]
- polA (JWZ97_14305): DNA polymerase I [K02335; EC 2.7.7.7]
- mutY (JWZ97_18980): A/G-specific adenine glycosylase [K03575; EC 3.2.2.31]
- recJ (JWZ97_10515): single-stranded-DNA-specific exonuclease [K07462; EC 3.1.-.-]
- mutM (JWZ97_14740): formamidopyrimidine-DNA glycosylase [K10563; EC 3.2.2.23, 4.2.99.18]
- nth (JWZ97_17130): endonuclease III [K10773; EC 3.2.2.-, 4.2.99.18]
